Cornified envelope formation - Colossoma macropomum (tambaqui)
KEGG pathway cmao04382
Organism: Colossoma macropomum (tambaqui) (Eukaryotes > Animals > Fishes > Characiformes)
Genes are placed on KEGG's reference pathway by orthology. The organism may not use every step.
Class: Organismal Systems > Development and regeneration

[Interactions and regulation (reference wiring, genes placed by orthology)]
- Ultra-long-chain omega-hydroxy fatty acid binds the complex of krt8 group (krt8, krt5, si:dkey-222f2.1, 118808109 [KRT2], 118808254 [KRT2], 118808255 [KRT2]) + dsg2l/118815486 [DSG2].

[Genes]
- 118800333: serine palmitoyltransferase 2-like isoform X1 [K00654; EC 2.3.1.50]
- sptlc2a (118824172): LOW QUALITY PROTEIN: serine palmitoyltransferase 2 [K00654; EC 2.3.1.50]
- sptlc1 (118824918): serine palmitoyltransferase 1 [K00654; EC 2.3.1.50]
- ugcg (118824882): ceramide glucosyltransferase [K00720; EC 2.4.1.80]
- gba1 (118825446): lysosomal acid glucosylceramidase [K01201; EC 3.2.1.45]
- furinb (118811583): furin [K01349; EC 3.4.21.75]
- furina (118818635): furin [K01349; EC 3.4.21.75]
- capn1 (118801737): calpain-1 catalytic subunit [K01367; EC 3.4.22.52]
- 118801767: calpain-1 [K01367; EC 3.4.22.52]
- 118804576: calpain-1 [K01367; EC 3.4.22.52]
- 118804658: calpain-1 [K01367; EC 3.4.22.52]
- capn1a (118810903): calpain 1, (mu/I) large subunit a [K01367; EC 3.4.22.52]
- si:dkeyp-50d11.2 (118820023): calpain-1 catalytic subunit [K01367; EC 3.4.22.52]
- blmh (118802337): bleomycin hydrolase [K01372; EC 3.4.22.40]
- padi2 (118808437): protein-arginine deiminase [K01481; EC 3.5.3.15]
- hal (118811888): histidine ammonia-lyase [K01745; EC 4.3.1.3]
- ppp2r1bb (118800503): serine/threonine-protein phosphatase 2A 65 kDa regulatory subunit A beta isoform [K03456]
- ppp2r1ba (118814291): protein phosphatase 2, regulatory subunit A, beta a [K03456]
- 118806898: serine\/threonine-protein phosphatase 2A 55 kDa regulatory subunit B beta isoform-like isoform X1 [K04354]
- ppp2r2cb (118807055): serine/threonine-protein phosphatase 2A 55 kDa regulatory subunit B beta isoform [K04354]
- ppp2r2d (118809091): serine/threonine-protein phosphatase 2A 55 kDa regulatory subunit B delta isoform isoform X1 [K04354]
- ppp2r2aa (118813459): serine/threonine-protein phosphatase 2A 55 kDa regulatory subunit B alpha isoform [K04354]
- ppp2r2ca (118817043): protein phosphatase 2, regulatory subunit B, gamma a [K04354]
- ppp2r2bb (118819720): protein phosphatase 2, regulatory subunit B, beta b isoform X1 [K04354]
- ppp2r2ab (118824728): serine/threonine-protein phosphatase 2A 55 kDa regulatory subunit B alpha isoform [K04354]
- ppp2caa (118812146): protein phosphatase 2 catalytic subunit alpha a [K04382; EC 3.1.3.16]
- ppp2cab (118820198): serine/threonine-protein phosphatase 2A catalytic subunit alpha isoform [K04382; EC 3.1.3.16]
- ppp2cb (118824466): serine/threonine-protein phosphatase 2A catalytic subunit beta isoform [K04382; EC 3.1.3.16]
- kdsr (118826495): 3-dehydrosphinganine reductase [K04708; EC 1.1.1.102]
- abca12 (118806270): ATP-binding cassette, subfamily A (ABC1), member 12 [K05646]
- tjp1b (118811706): tight junction protein ZO-1 [K05701]
- tjp1a (118817421): tight junction protein ZO-1 isoform X1 [K05701]
- cldn15la (118796805): claudin 15-like a [K06087]
- 118796811: claudin [K06087]
- 118796988: claudin [K06087]
- cldnj (118797069): claudin j [K06087]
- 118797156: claudin [K06087]
- 118797222: claudin [K06087]
- 118797281: claudin [K06087]
- 118797287: claudin [K06087]
- 118797288: claudin [K06087]
- 118797335: claudin [K06087]
- cldnf (118797386): claudin f [K06087]
- cldn8 (118798054): claudin-8 [K06087]
- cldn15lb (118798702): claudin 15-like b isoform X1 [K06087]
- cldn11b (118798856): claudin-11b [K06087]
- cldn12 (118799213): claudin-12 [K06087]
- cldn19 (118799596): claudin-19 isoform X1 [K06087]
- 118801932: claudin [K06087]
- cldn10l2 (118802034): claudin [K06087]
- cldn10c (118802038): claudin [K06087]
- cldn10b (118802040): claudin-10 isoform X1 [K06087]
- cldng (118803064): claudin-like protein ZF-A9 [K06087]
- cldn31 (118803206): claudin [K06087]
- cldn18 (118804739): claudin-18 [K06087]
- cldn11a (118804772): claudin-11a [K06087]
- 118805680: claudin [K06087]
- cldnk (118806104): claudin k [K06087]
- cldn34a (118807444): claudin-34 [K06087]
- si:ch211-181l5.2 (118807446): claudin-10 [K06087]
- 118807519: claudin [K06087]
- si:busm1-52i16.2 (118807524): claudin-10 [K06087]
- cldn10a (118808087): claudin-10a [K06087]
- cldn5a (118813472): claudin 5a [K06087]
- 118814938: claudin [K06087]
- 118814939: claudin [K06087]
- 118816191: claudin [K06087]
- 118818739: claudin [K06087]
- 118819183: claudin [K06087]
- 118819428: claudin [K06087]
- zgc:136892 (118819645): claudin-4 [K06087]
- 118819647: claudin [K06087]
- cldnc (118819890): claudin c [K06087]
- cldnh (118819891): claudin h [K06087]
- cldn2 (118819999): claudin-2 [K06087]
- 118820172: claudin [K06087]
- cldn28 (118820173): claudin [K06087]
- cldnb (118820320): claudin b [K06087]
- 118820454: claudin [K06087]
- cldni (118821152): claudin i [K06087]
- 118822281: claudin [K06087]
- 118822292: claudin [K06087]
- 118822750: claudin [K06087]
- 118822751: claudin [K06087]
- 118822895: claudin [K06087]
- 118822896: claudin [K06087]
- 118822897: claudin [K06087]
- 118823244: claudin [K06087]
- cldn7b (118824909): claudin-7-B [K06087]
- cldn5b (118824946): claudin-5b [K06087]
- cldn1 (118825629): claudin-1 [K06087]
- cldn15a (118825662): claudin-15a [K06087]
- cldn7a (118826029): claudin-7-A [K06087]
- zgc:110333 (118827101): claudin-8 [K06087]
- 118827106: claudin [K06087]
- si:dkey-98f17.3 (118827585): putative claudin-24 [K06087]
- si:ch73-61d6.3 (118814002): occludin [K06088]
- oclna (118824271): occludin [K06088]
- oclnb (118827333): occludin b [K06088]
- 118796798: collagen type IV alpha [K06237]
- 118796904: collagen type IV alpha [K06237]
- col4a3 (118797343): collagen type IV alpha [K06237]
- col4a4 (118797353): collagen type IV alpha [K06237]
- col4a2 (118824453): collagen type IV alpha [K06237]
- col4a1 (118824574): collagen type IV alpha [K06237]
- col4a5 (118825732): collagen type IV alpha [K06237]
- col4a6 (118825767): collagen type IV alpha [K06237]
- lama5 (118821993): laminin, alpha 3/5 [K06240]
- 118825478: laminin, alpha 3/5 [K06240]
- si:ch1073-15f12.3 (118799938): laminin, beta 3 [K06244]
- lamc2 (118826472): laminin, gamma 2 [K06246]
- itga6b (118804355): integrin alpha-6b isoform X1 [K06485]
- itga6a (118805461): integrin alpha-6 isoform X1 [K06485]
- itga6l (118806974): integrin alpha-6 [K06485]
- itgb4 (118814001): integrin beta 4 [K06525]
- 118815486: desmoglein 2 [K07597]
- dsg2l (118825514): desmoglein 2 [K07597]
- col17a1a (118798308): collagen type XVII alpha [K07603]
- col17a1b (118810708): collagen type XVII alpha [K07603]
- 118805187: keratin, type I cytoskeletal 13-like [K07604]
- 118805191: keratin, type I cytoskeletal 13-like isoform X1 [K07604]
- krt15 (118818832): keratin, type I cytoskeletal 15 isoform X1 [K07604]
- krt98 (118818833): keratin 98 [K07604]
- 118818841: LOW QUALITY PROTEIN: keratin, type I cytoskeletal 19-like [K07604]
- si:dkey-222f2.1 (118799282): type II keratin, basic [K07605]
- 118808109: type II keratin, basic [K07605]
- 118808254: type II keratin, basic [K07605]
- 118808255: type II keratin, basic [K07605]
- krt8 (118821925): type II keratin, basic [K07605]
- krt5 (118821990): type II keratin, basic [K07605]
- st14a (118801361): suppressor of tumorigenicity protein 14 [K08670; EC 3.4.21.109]
- st14 (118804678): suppressor of tumorigenicity protein 14 [K08670; EC 3.4.21.109]
- st14b (118820357): suppressor of tumorigenicity protein 14 [K08670; EC 3.4.21.109]
- pcsk6 (118818601): proprotein convertase subtilisin/kexin type 6 [K08672; EC 3.4.21.-]
- ephx2 (118823264): soluble epoxide hydrolase / lipid-phosphate phosphatase [K08726; EC 3.3.2.10, 3.1.3.76]
- 118798082: solute carrier family 27 (fatty acid transporter), member 1/4 [K08745; EC 6.2.1.-]
- slc27a1a (118806115): solute carrier family 27 (fatty acid transporter), member 1/4 [K08745; EC 6.2.1.-]
- slc27a4 (118824521): solute carrier family 27 (fatty acid transporter), member 1/4 [K08745; EC 6.2.1.-]
- jupb (118805182): junction plakoglobin [K10056]
- jupa (118818905): junction plakoglobin [K10056]
- elovl1a (118797408): elongation of very long chain fatty acids protein 1a [K10247; EC 2.3.1.199]
- elovl1b (118819565): elongation of very long chain fatty acids protein 1b [K10247; EC 2.3.1.199]
- elovl8a (118797046): ELOVL fatty acid elongase 8a isoform X1 [K10249; EC 2.3.1.199]
- elovl4b (118801792): elongation of very long chain fatty acids protein 4b [K10249; EC 2.3.1.199]
- elovl8b (118813945): ELOVL fatty acid elongase 8b [K10249; EC 2.3.1.199]
- elovl4a (118820068): elongation of very long chain fatty acids protein 4a [K10249; EC 2.3.1.199]
- wu:fi04e12 (118815874): desmoplakin [K10381]
- dspa (118826305): desmoplakin [K10381]
- dst (118810123): dystonin [K10382]
- evplb (118805324): envoplakin [K10383]
- evpla (118807943): envoplakin [K10383]
- ppl (118821250): periplakin [K10386]
- pkp1b (118808526): plakophilin 1 [K10387]
- pleca (118806197): plectin [K10388]
- plecb (118819884): plectin [K10388]
- ppp2r3a (118804796): serine\/threonine-protein phosphatase 2A regulatory subunit B'' subunit alpha [K11583]
- ppp2r3b (118819344): serine\/threonine-protein phosphatase 2A regulatory subunit B'' subunit beta isoform X1 [K11583]
- ppp2r3c (118823521): serine\/threonine-protein phosphatase 2A regulatory subunit B'' subunit gamma [K11583]
- ppp2r5d (118810190): serine\/threonine-protein phosphatase 2A 56 kDa regulatory subunit delta isoform [K11584]
- ppp2r5eb (118810968): protein phosphatase 2, regulatory subunit B', epsilon isoform X1 [K11584]
- ppp2r5ea (118815523): protein phosphatase 2, regulatory subunit B', epsilon [K11584]
- ppp2r5cb (118815597): protein phosphatase 2, regulatory subunit B', gamma b isoform X1 [K11584]
- ppp2r5a (118815830): serine\/threonine-protein phosphatase 2A 56 kDa regulatory subunit alpha isoform isoform X1 [K11584]
- ppp2r5ca (118823178): serine\/threonine-protein phosphatase 2A 56 kDa regulatory subunit gamma isoform isoform X1 [K11584]
- ppp2r5b (118826402): serine\/threonine-protein phosphatase 2A 56 kDa regulatory subunit beta isoform [K11584]
- pkp2 (118812010): plakophilin 2 [K12642]
- abhd5a (118818250): abhydrolase domain-containing protein 5 [K13699; EC 2.3.1.51]
- abhd5b (118821334): abhydrolase domain-containing protein 5 [K13699; EC 2.3.1.51]
- col7a1 (118808283): collagen type VII alpha [K16628]
- gba2 (118825530): non-lysosomal glucosylceramidase isoform X1 [K17108; EC 3.2.1.45]
- s100a10a (118805965): protein S100-A10 [K17274]
- s100a10b (118823395): protein S100-A10 [K17274]
- s100s (118805948): protein S100-A1 [K23758]
- s100t (118823271): protein S100-A1 [K23758]
- s100a11 (118805949): protein S100-A11/13 [K23765]
- 118823285: protein S100-A11/13 [K23765]
- s100u (118805946): protein S100-A16 [K23768]
- si:ch211-105c13.3 (118823277): protein S100-A16 [K23768]
- cers3b (118818105): very-long-chain ceramide synthase / ultra-long-chain ceramide synthase [K24622; EC 2.3.1.297, 2.3.1.298]
- cers3a (118818889): very-long-chain ceramide synthase / ultra-long-chain ceramide synthase [K24622; EC 2.3.1.297, 2.3.1.298]
- kaznb (118799910): kazrin [K28344]
- kazna (118813700): kazrin [K28344]
- pkp3a (118811652): plakophilin 3 [K28841]
- pkp3b (118817482): plakophilin 3 [K28841]
